DTTP biosynthesis in Longimycelium tulufanense

Class: Pyrimidine metabolism. Proteins placed by automatic annotation (unreviewed entries).

Member: thymidylate synthase (FAD) (EC 2.1.1.148). Genes: thyX (GCM10012275_06530, A0A8J3FTC8)
  dUMP + (6R)-5,10-methylene-5,6,7,8-tetrahydrofolate + NADPH + H(+) = dTMP + (6S)-5,6,7,8-tetrahydrofolate + NADP(+) [RHEA:29043]
